Pentose phosphate pathway in Fusarium longipes

Class: Carbohydrate degradation. Proteins placed by automatic annotation (unreviewed entries).

Sub-pathway: D-ribose 5-phosphate from D-ribulose 5-phosphate (non-oxidative stage)
Step 1 of 1: ribose-5-phosphate isomerase (EC 5.3.1.6). Genes: FLONG3_3666 (A0A395T0Z6)
  aldehydo-D-ribose 5-phosphate = D-ribulose 5-phosphate [RHEA:14657]

Sub-pathway: D-glyceraldehyde 3-phosphate and beta-D-fructose 6-phosphate from D-ribose 5-phosphate and D-xylulose 5-phosphate (non-oxidative stage)
Step 2 of 3: transaldolase (EC 2.2.1.2). Genes: FLONG3_4436 (A0A395SY71), FLONG3_248 (A0A395TAE3)
  D-sedoheptulose 7-phosphate + D-glyceraldehyde 3-phosphate = D-erythrose 4-phosphate + beta-D-fructose 6-phosphate [RHEA:17053]

Sub-pathway: D-ribulose 5-phosphate from D-glucose 6-phosphate (oxidative stage)
Step 1 of 3: glucose-6-phosphate dehydrogenase (NADP(+)) (EC 1.1.1.49); glucose-6-phosphate dehydrogenase [NAD(P)(+)] (EC 1.1.1.363). Genes: FLONG3_2504 (A0A395T3Z5)
  D-glucose 6-phosphate + NADP(+) = 6-phospho-D-glucono-1,5-lactone + NADPH + H(+) [RHEA:15841]
Step 2 of 3: 6-phosphogluconolactonase (EC 3.1.1.31). Genes: FLONG3_5861 (A0A395SSI7)
  6-phospho-D-glucono-1,5-lactone + H2O = 6-phospho-D-gluconate + H(+) [RHEA:12556]
Step 3 of 3: phosphogluconate dehydrogenase (NADP(+)-dependent, decarboxylating) (EC 1.1.1.44). Genes: FLONG3_6473 (A0A395SM25), FLONG3_2803 (A0A395T384)
  6-phospho-D-gluconate + NADP(+) = D-ribulose 5-phosphate + CO2 + NADPH [RHEA:10116]

Sub-pathway: D-xylulose 5-phosphate from D-ribulose 5-phosphate (non-oxidative stage)
Step 1 of 1: ribulose-phosphate 3-epimerase (EC 5.1.3.1). Genes: FLONG3_11016 (A0A395RIW4)
  D-ribulose 5-phosphate = D-xylulose 5-phosphate [RHEA:13677]
